A KEGG organism pathway
Organism: Citrobacter sedlakii (Prokaryotes > Bacteria > Enterobacteria > Citrobacter)
Genes are placed on KEGG's reference pathway by orthology. The organism may not use every step.

## Reactions
- Trinitrotoluene => 4-Hydroxylamino-2,6-dinitrotoluene. Trinitrotoluene + 2 NADPH + 2 H+ <=> 4-Hydroxylamino-2,6-dinitrotoluene + 2 NADP+ + H2O (R08014, EC 1.-.-.-). Catalysed by nitroreductase: nfsA (JY391_14075); nitroreductase / dihydropteridine reductase: nfsB (JY391_15550); N-ethylmaleimide reductase: JY391_11820.
- 2,4-Diamino-6-nitrotoluene <=> 2,4-Diamino-6-hydroxylaminotoluene (R08034, EC 1.12.99.6). Catalysed by hydrogenase large subunit: hybC (JY391_18790); hydrogenase small subunit: hybO (JY391_18805).
- Trinitrotoluene => 4-Hydroxylamino-2,6-dinitrotoluene. Trinitrotoluene + 2 NADH + 2 H+ <=> 4-Hydroxylamino-2,6-dinitrotoluene + 2 NAD+ + H2O (R08017, EC 1.-.-.-). Catalysed by nitroreductase: nfsA; nitroreductase / dihydropteridine reductase: nfsB; N-ethylmaleimide reductase: JY391_11820.
- Trinitrotoluene => 2-Hydroxylamino-4,6-dinitrotoluene. Trinitrotoluene + 2 NADH + 2 H+ <=> 2-Hydroxylamino-4,6-dinitrotoluene + 2 NAD+ + H2O (R08042, EC 1.-.-.-). Catalysed by nitroreductase: nfsA; nitroreductase / dihydropteridine reductase: nfsB; N-ethylmaleimide reductase: JY391_11820.

Name of this pathway: Nitrotoluene degradation - Citrobacter sedlakii
KEGG pathway csed00633
Class: Metabolism > Xenobiotics biodegradation and metabolism
